Organism: Digitaria exilis
Source: MapMan bin assignment (PLAZA 5.0)

Subcomplex (9):
Dexi2B01G0010680, Dexi4B01G0020800, Dexi2A01G0011320, Dexi3B01G0016750, Dexi3A01G0016450, Dexi4B01G0020790, Dexi1A01G0007000, Dexi1B01G0006670, Dexi2B01G0010700

NSE1-NSE3-NSE4 subcomplex (12):
Dexi1A01G0007660, Dexi1B01G0007490, Dexi2A01G0003100, Dexi2B01G0002870, Dexi3A01G0001600, Dexi4A01G0017730, Dexi4B01G0017360, Dexi6A01G0018020, Dexi6B01G0016670, Dexi8A01G0001620, Dexi8B01G0001510, DexiUA01G0009130

NSE5-NSE6 subcomplex (4):
Dexi1A01G0013190, Dexi1B01G0012480, Dexi5A01G0000260, Dexi5B01G0000240

MapMan bin: DNA damage response > homologous recombination repair (HR) > Smc5-Smc6 complex
Identifier: 14.3.6
Parent bin: DNA damage response > homologous recombination repair (HR)
Child terms with annotated genes: DNA damage response > homologous recombination repair (HR) > Smc5-Smc6 complex > NSE2-SMC5-SMC6 subcomplex (9); DNA damage response > homologous recombination repair (HR) > Smc5-Smc6 complex > NSE1-NSE3-NSE4 subcomplex (12); DNA damage response > homologous recombination repair (HR) > Smc5-Smc6 complex > NSE5-NSE6 subcomplex (4)
